# Two-component system - Streptomyces huasconensis
KEGG pathway shk02020
Organism: Streptomyces huasconensis (Prokaryotes > Bacteria > Actinomycetota > Streptomyces)
The steps and any description are KEGG's general ones. This genome's genes are matched to them by orthology.
Class: Environmental Information Processing > Signal transduction

Interactions and regulation (reference wiring, genes placed by orthology):
Orthophosphate is linked to J2N69_16855 [senX3] (relation type not given).
J2N69_16855 [senX3] activates J2N69_16850 [regX3] by phosphorylation.
J2N69_16850 [regX3] induces expression of pstS and J2N69_16855 [senX3].
Potassium cation activates J2N69_28050 [kdpD].
J2N69_28050 [kdpD] activates J2N69_28055 [kdpE] by phosphorylation.
J2N69_28055 [kdpE] induces expression of kdpA, kdpB and J2N69_06580 [kdpC].
J2N69_24265 [desK] group (J2N69_24265 [desK], J2N69_02955 [desK], J2N69_10185 [desK], J2N69_17710 [desK]) activates J2N69_01885 [desR] group (J2N69_01885 [desR], J2N69_02950 [desR], J2N69_10190 [desR], J2N69_17715 [desR], J2N69_24270 [desR]) by phosphorylation.
J2N69_25705 [mprB]/J2N69_00265 [mprB]/J2N69_17200 [mprB] activates J2N69_25710 [mprA]/J2N69_00260 [mprA]/J2N69_17195 [mprA] by phosphorylation.
J2N69_25710 [mprA]/J2N69_00260 [mprA]/J2N69_17195 [mprA] induces expression of J2N69_24360 [pepD]/J2N69_17190 [pepD]/J2N69_18105 [pepD].
CO is linked to J2N69_18265 [devS] (relation type not given).
J2N69_18265 [devS] activates J2N69_19205 [devR] by phosphorylation.
Nitric oxide is linked to J2N69_18265 [devS] (relation type not given).
J2N69_13925 [mtrB]/J2N69_20550 [mtrB]/J2N69_23080 [mtrB] activates mtrA by phosphorylation.
mtrA induces expression of dnaA.
J2N69_26795 [glnD] activates J2N69_26790 [glnB].
J2N69_01865 [vanSAc] activates J2N69_01870 [vanRAc] by phosphorylation.
J2N69_01870 [vanRAc] induces expression of J2N69_02430 [vanX]/J2N69_04970 [vanX], J2N69_01880 [vanJ]/J2N69_09775 [vanJ] and J2N69_01875 [vanY].

Genes:
J2N69_00595: alkaline phosphatase D family protein [K01113; EC 3.1.3.1]
J2N69_08835: alkaline phosphatase D family protein [K01113; EC 3.1.3.1]
J2N69_09965: alkaline phosphatase D family protein [K01113; EC 3.1.3.1]
J2N69_02170: alkaline phosphatase D family protein [K01113; EC 3.1.3.1]
J2N69_16855: two-component sensor histidine kinase [K07768; EC 2.7.13.3]
J2N69_16850: response regulator transcription factor [K07776]
pstS (J2N69_34650): phosphate ABC transporter substrate-binding protein PstS [K02040]
pstS (J2N69_17250): phosphate ABC transporter substrate-binding protein PstS [K02040]
whiG (J2N69_26900): RNA polymerase sigma factor WhiG [K02405]
J2N69_28050: sensor histidine kinase KdpD [K07646; EC 2.7.13.3]
J2N69_28055: response regulator [K07667]
kdpA (J2N69_06590): potassium-transporting ATPase subunit KdpA [K01546]
kdpB (J2N69_06585): potassium-transporting ATPase subunit KdpB [K01547; EC 7.2.2.6]
J2N69_06580: potassium-transporting ATPase subunit C [K01548]
J2N69_06910: tripartite tricarboxylate transporter permease [K07793]
J2N69_06915: tripartite tricarboxylate transporter TctB family protein [K07794]
J2N69_06920: tripartite tricarboxylate transporter substrate binding protein [K07795]
J2N69_08015: COX15/CtaA family protein [K02259; EC 1.17.99.9]
J2N69_25705: HAMP domain-containing histidine kinase [K07653; EC 2.7.13.3]
J2N69_00265: HAMP domain-containing histidine kinase [K07653; EC 2.7.13.3]
J2N69_17200: HAMP domain-containing histidine kinase [K07653; EC 2.7.13.3]
J2N69_25710: response regulator transcription factor [K07669]
J2N69_00260: response regulator transcription factor [K07669]
J2N69_17195: response regulator transcription factor [K07669]
J2N69_24360: trypsin-like peptidase domain-containing protein [K08372; EC 3.4.21.-]
J2N69_17190: trypsin-like peptidase domain-containing protein [K08372; EC 3.4.21.-]
J2N69_18105: trypsin-like peptidase domain-containing protein [K08372; EC 3.4.21.-]
J2N69_13925: HAMP domain-containing protein [K07654; EC 2.7.13.3]
J2N69_20550: HAMP domain-containing histidine kinase [K07654; EC 2.7.13.3]
J2N69_23080: HAMP domain-containing histidine kinase [K07654; EC 2.7.13.3]
mtrA (J2N69_13930): two-component system response regulator MtrA [K07670]
dnaA (J2N69_18575): chromosomal replication initiator protein DnaA [K02313]
J2N69_01865: HAMP domain-containing histidine kinase [K18351; EC 2.7.13.3]
J2N69_01870: response regulator transcription factor [K18352]
J2N69_02430: M15 family metallopeptidase [K08641; EC 3.4.13.22]
J2N69_04970: M15 family metallopeptidase [K08641; EC 3.4.13.22]
J2N69_01875: M15 family metallopeptidase [K07260; EC 3.4.17.14]
J2N69_01880: endonuclease/exonuclease/phosphatase family protein [K18353]
J2N69_09775: endonuclease/exonuclease/phosphatase family protein [K18353]
J2N69_32530: subtilin biosynthesis protein spaC [K20484; EC 3.13.2.4]
J2N69_31300: CoA ester lyase [K01644; EC 4.1.3.34]
J2N69_08670: CoA ester lyase [K01644; EC 4.1.3.34]
J2N69_25040: NADP-dependent malic enzyme [K00027; EC 1.1.1.38]
J2N69_13570: NAD-dependent malic enzyme [K00027; EC 1.1.1.38]
J2N69_02610: nucleotide sugar dehydrogenase [K00066; EC 1.1.1.132]
J2N69_31900: nitrate reductase subunit alpha [K00370; EC 1.7.5.1, 1.7.99.-]
narH (J2N69_31895): nitrate reductase subunit beta [K00371; EC 1.7.5.1, 1.7.99.-]
narI (J2N69_31885): respiratory nitrate reductase subunit gamma [K00374; EC 1.7.5.1, 1.7.99.-]
narJ (J2N69_31890): nitrate reductase molybdenum cofactor assembly chaperone [K00373]
J2N69_24265: histidine kinase [K07778; EC 2.7.13.3]
J2N69_02955: histidine kinase [K07778; EC 2.7.13.3]
J2N69_10185: sensor histidine kinase [K07778; EC 2.7.13.3]
J2N69_17710: histidine kinase [K07778; EC 2.7.13.3]
J2N69_01885: response regulator transcription factor [K07693]
J2N69_02950: response regulator transcription factor [K07693]
J2N69_10190: response regulator transcription factor [K07693]
J2N69_17715: response regulator transcription factor [K07693]
J2N69_24270: response regulator transcription factor [K07693]
J2N69_18265: GAF domain-containing protein [K07682; EC 2.7.13.3]
J2N69_19205: response regulator transcription factor [K07695]
cpaB (J2N69_23590): Flp pilus assembly protein CpaB [K02279]
J2N69_23595: AAA family ATPase [K02282]
J2N69_23605: CpaF family protein [K02283; EC 7.4.2.8]
J2N69_20250: TadA family conjugal transfer-associated ATPase [K02283; EC 7.4.2.8]
J2N69_23610: type II secretion system F family protein [K12510]
J2N69_20255: hypothetical protein [K12510]
J2N69_23615: type II secretion system F family protein [K12511]
J2N69_26795: [protein-PII] uridylyltransferase [K00990; EC 2.7.7.59]
J2N69_26790: P-II family nitrogen regulator [K04751]
J2N69_06140: glutamine synthetase family protein [K01915; EC 6.3.1.2]
glnA (J2N69_09490): type I glutamate--ammonia ligase [K01915; EC 6.3.1.2]
J2N69_09570: glutamine synthetase beta-grasp domain-containing protein [K01915; EC 6.3.1.2]
J2N69_09705: glutamine synthetase family protein [K01915; EC 6.3.1.2]
J2N69_25615: acetyl-CoA C-acetyltransferase [K00626; EC 2.3.1.9]
J2N69_32355: acetyl-CoA C-acetyltransferase [K00626; EC 2.3.1.9]
J2N69_32670: acetyl-CoA C-acetyltransferase [K00626; EC 2.3.1.9]
J2N69_34810: thiolase domain-containing protein [K00626; EC 2.3.1.9]
J2N69_10315: steroid 3-ketoacyl-CoA thiolase [K00626; EC 2.3.1.9]
J2N69_14340: acetyl-CoA C-acetyltransferase [K00626; EC 2.3.1.9]
J2N69_25810: cation:dicarboxylase symporter family transporter [K11103]
J2N69_20175: Crp/Fnr family transcriptional regulator [K10914]
J2N69_00840: glutaminase [K01425; EC 3.5.1.2]
J2N69_03240: cytochrome ubiquinol oxidase subunit I [K00425; EC 7.1.1.7]
J2N69_18280: cytochrome ubiquinol oxidase subunit I [K00425; EC 7.1.1.7]
cydB (J2N69_03245): cytochrome d ubiquinol oxidase subunit II [K00426; EC 7.1.1.7]
cydB (J2N69_18275): cytochrome d ubiquinol oxidase subunit II [K00426; EC 7.1.1.7]
J2N69_25430: protein-tyrosine-phosphatase [K25307; EC 3.1.3.48]
J2N69_01745: pectinesterase family protein [K01051; EC 3.1.1.11]
J2N69_25680: glycoside hydrolase family 6 protein [K01179; EC 3.2.1.4]
J2N69_31470: glycoside hydrolase family 5 protein [K01179; EC 3.2.1.4]
J2N69_33905: glycoside hydrolase family 6 protein [K01179; EC 3.2.1.4]
J2N69_08370: glycoside hydrolase family 6 protein [K01179; EC 3.2.1.4]
J2N69_12940: glycoside hydrolase family 6 protein [K01179; EC 3.2.1.4]
J2N69_31475: glycoside hydrolase family 6 protein [K19668; EC 3.2.1.91]
